Organism: Harpegnathos saltator. Proteins placed by automatic annotation (unreviewed entries).

Member: tryptophan 2,3-dioxygenase (EC 1.13.11.11). Genes: EAI_11156 (E2BJG3)
  L-tryptophan + O2 = N-formyl-L-kynurenine [RHEA:24536]

Pathway: ommochrome biosynthesis (pigment biosynthesis) in Harpegnathos saltator.
